Clusters of the STRING functional association network
Organism: Henningerozyma blattae CBS 6284

Transcription factor TFIID complex: TBLA0A01500, TBLA0A05390, TBLA0B00530, TBLA0B08050, TBLA0C06270, TBLA0C06940, TBLA0D00980, TBLA0H01090, TBLA0H03620
Mixed, incl. Oligopeptide export from mitochondrion, and Positive regulation of response to drug: TBLA0A00910, TBLA0A07190, TBLA0C04050, TBLA0D04350, TBLA0G00710
RTA-like protein, and ABC-transporter N-terminal: TBLA0A09460, TBLA0C07200, TBLA0C07210, TBLA0G02820, TBLA0I01760
Glutathione conjugation: TBLA0A08510, TBLA0A08515, TBLA0A08530, TBLA0E03800, TBLA0G02550
Acetylesterase activity, and Spermine transmembrane transport: TBLA0B04450, TBLA0C04450, TBLA0D01150, TBLA0D01160, TBLA0D02900, TBLA0H03820
PDK/BCKDK protein kinase, and Transcription factor PAP1: TBLA0A02000, TBLA0B01550, TBLA0F02450, TBLA0G00930, TBLA0J01940
Mixed, incl. Borate transport, and Multidrug resistance protein: TBLA0B05700, TBLA0C01160, TBLA0C07220, TBLA0D03270, TBLA0D03280, TBLA0E02520, TBLA0F02510, TBLA0F03040, TBLA0H00250, TBLA0I02810, TBLA0J00980
Mixed, incl. Adenosine 3,5-bisphosphate transmembrane transport, and Basic amino acid transport: TBLA0B05700, TBLA0F02510, TBLA0F03040, TBLA0H00250, TBLA0J00980
Borate transport, and Multidrug resistance protein: TBLA0C01160, TBLA0C07220, TBLA0D03270, TBLA0D03280, TBLA0E02520
Mixed, incl. MatE, and Mitochondria-nucleus signaling pathway: TBLA0A08350, TBLA0A10400, TBLA0C03100, TBLA0C03610, TBLA0C05700, TBLA0C06700, TBLA0D03000, TBLA0F00910, TBLA0G02680, TBLA0H01770, TBLA0I02690
MatE, and Vitamin transport: TBLA0A10400, TBLA0C03610, TBLA0C05700, TBLA0D03000, TBLA0H01770
Mixed, incl. Thiamine-containing compound metabolic process, and PA domain superfamily: TBLA0A01110, TBLA0A01140, TBLA0A01320, TBLA0A04020, TBLA0A06110, TBLA0A06920, TBLA0A10430, TBLA0A10780, TBLA0B00940, TBLA0B03090, TBLA0B03690, TBLA0B04160, TBLA0B04170, TBLA0B06200, TBLA0B09030, TBLA0B09390, TBLA0C01080, TBLA0C02060, TBLA0C02710, TBLA0C04000, TBLA0D01260, TBLA0D01920, TBLA0F03680, TBLA0G00850, TBLA0G02830, TBLA0G03220, TBLA0H00740, TBLA0H00760, TBLA0H03350, TBLA0J00540, TBLA0J01865
Thiamine-containing compound metabolic process, and Uracil/uridine/allantoin permease: TBLA0A01320, TBLA0A06110, TBLA0A10780, TBLA0B04160, TBLA0B04170, TBLA0B09030, TBLA0B09390, TBLA0C01080, TBLA0D01920, TBLA0F03680, TBLA0G00850, TBLA0G02830, TBLA0H00740, TBLA0H00760, TBLA0H03350, TBLA0J00540
Thiamine-containing compound metabolic process: TBLA0A01320, TBLA0A06110, TBLA0B04160, TBLA0B04170, TBLA0B09390, TBLA0C01080, TBLA0D01920, TBLA0G00850, TBLA0H00760, TBLA0H03350, TBLA0J00540
Thiaminase II, and Alkaline phosphatase activity: TBLA0A06110, TBLA0B04160, TBLA0B04170, TBLA0G00850, TBLA0H03350
Mixed, incl. PA domain superfamily, and Aspirin ADME: TBLA0A01110, TBLA0A01140, TBLA0A04020, TBLA0A06920, TBLA0A10430, TBLA0B00940, TBLA0B03090, TBLA0B03690, TBLA0B06200, TBLA0C02060, TBLA0C02710, TBLA0C04000, TBLA0D01260, TBLA0G03220, TBLA0J01865
PA domain superfamily, and Aspirin ADME: TBLA0A01140, TBLA0A04020, TBLA0B03690, TBLA0B06200, TBLA0C02060, TBLA0C02710, TBLA0C04000, TBLA0D01260, TBLA0G03220, TBLA0J01865
Glutamate carboxypeptidase 2-like, and Aspirin ADME: TBLA0A01140, TBLA0B03690, TBLA0B06200, TBLA0C02060, TBLA0D01260
Mixed, incl. Septin complex, and Re-entry into mitotic cell cycle after pheromone arrest: TBLA0A00510, TBLA0A00680, TBLA0A07150, TBLA0A08270, TBLA0A08410, TBLA0A09320, TBLA0B00890, TBLA0B01260, TBLA0B02800, TBLA0B03140, TBLA0B09820, TBLA0B10100, TBLA0C00350, TBLA0C00510, TBLA0C01280, TBLA0C05450, TBLA0D00410, TBLA0D00840, TBLA0D02090, TBLA0D04310, TBLA0E01550, TBLA0F02200, TBLA0F03260, TBLA0G00420, TBLA0H00640, TBLA0H00800, TBLA0H00860, TBLA0H01610, TBLA0H02550, TBLA0H02720, TBLA0H03010, TBLA0H03140, TBLA0H03270, TBLA0I01150, TBLA0I02510, TBLA0J02020
Septin complex, and Cellular bud site selection: TBLA0A07150, TBLA0A08270, TBLA0A08410, TBLA0B00890, TBLA0B03140, TBLA0B09820, TBLA0B10100, TBLA0C01280, TBLA0C05450, TBLA0D00840, TBLA0D02090, TBLA0D04310, TBLA0E01550, TBLA0F03260, TBLA0G00420, TBLA0H00640, TBLA0H00860, TBLA0H01610, TBLA0H03010, TBLA0H03140, TBLA0I01150, TBLA0I02510, TBLA0J02020
Septin complex, and Cellular bud site selection: TBLA0A07150, TBLA0A08270, TBLA0A08410, TBLA0B00890, TBLA0B09820, TBLA0B10100, TBLA0C01280, TBLA0C05450, TBLA0D02090, TBLA0D04310, TBLA0E01550, TBLA0G00420, TBLA0H00640, TBLA0H01610, TBLA0H03010, TBLA0I01150, TBLA0I02510, TBLA0J02020
Septin complex, and Mitotic morphogenesis checkpoint signaling: TBLA0A07150, TBLA0A08270, TBLA0B00890, TBLA0B09820, TBLA0B10100, TBLA0D04310, TBLA0E01550, TBLA0G00420, TBLA0H00640, TBLA0H01610, TBLA0I01150
Septin: TBLA0A08270, TBLA0B09820, TBLA0B10100, TBLA0D04310, TBLA0E01550, TBLA0H01610
Axial cellular bud site selection, and Response of Mtb to phagocytosis: TBLA0C01280, TBLA0C05450, TBLA0D02090, TBLA0I02510, TBLA0J02020
PXA domain, and MMM1 domain: TBLA0B03140, TBLA0D00840, TBLA0F03260, TBLA0H00860, TBLA0H03140
Re-entry into mitotic cell cycle after pheromone arrest, and Regulation of proline metabolic process: TBLA0A00510, TBLA0B01260, TBLA0C00350, TBLA0C00510, TBLA0D00410, TBLA0F02200, TBLA0H00800, TBLA0H02550, TBLA0H02720, TBLA0H03270
Re-entry into mitotic cell cycle after pheromone arrest: TBLA0C00510, TBLA0D00410, TBLA0H00800, TBLA0H02550, TBLA0H02720
N-Glycan biosynthesis, and Protein export: TBLA0A02190, TBLA0A04640, TBLA0A07640, TBLA0A08130, TBLA0A08950, TBLA0A09010, TBLA0A09310, TBLA0A10670, TBLA0B01400, TBLA0B03730, TBLA0B04360, TBLA0B04660, TBLA0B04940, TBLA0B05350, TBLA0B05630, TBLA0B05710, TBLA0B05860, TBLA0B07410, TBLA0B07650, TBLA0B07700, TBLA0B09470, TBLA0B09870, TBLA0C00920, TBLA0C02600, TBLA0C05090, TBLA0C06190, TBLA0D00510, TBLA0D01470, TBLA0D01720, TBLA0D02340, TBLA0D02410, TBLA0E00380, TBLA0E00990, TBLA0E02320, TBLA0E03590, TBLA0F04030, TBLA0F04110, TBLA0G00270, TBLA0G00340, TBLA0G00970, TBLA0G01340, TBLA0G02080, TBLA0G03260, TBLA0H01550, TBLA0H02810, TBLA0H03800, TBLA0I00170, TBLA0I01580, TBLA0I02050, TBLA0I02440, TBLA0I02820, TBLA0J00120, TBLA0J00510, TBLA0J01440, TBLA0J01740, TBLA0J02000
N-Glycan biosynthesis, and Rough endoplasmic reticulum: TBLA0A02190, TBLA0A07640, TBLA0A08130, TBLA0A08950, TBLA0A09010, TBLA0A09310, TBLA0B01400, TBLA0B03730, TBLA0B04360, TBLA0B04660, TBLA0B04940, TBLA0B05350, TBLA0B05630, TBLA0B05860, TBLA0B07410, TBLA0B07700, TBLA0B09870, TBLA0C00920, TBLA0C02600, TBLA0C05090, TBLA0C06190, TBLA0D00510, TBLA0D01470, TBLA0D02340, TBLA0D02410, TBLA0E00380, TBLA0E00990, TBLA0E03590, TBLA0F04030, TBLA0F04110, TBLA0G00270, TBLA0G00340, TBLA0G00970, TBLA0G01340, TBLA0G02080, TBLA0H01550, TBLA0H02810, TBLA0H03800, TBLA0I01580, TBLA0I02050, TBLA0I02820, TBLA0J00120, TBLA0J00510, TBLA0J01440, TBLA0J01740, TBLA0J02000
Oligosaccharyltransferase complex, and Rough endoplasmic reticulum: TBLA0A07640, TBLA0A08950, TBLA0A09010, TBLA0B01400, TBLA0B03730, TBLA0B04360, TBLA0B05630, TBLA0B07410, TBLA0B07700, TBLA0C00920, TBLA0C02600, TBLA0C05090, TBLA0C06190, TBLA0D01470, TBLA0D02410, TBLA0E00380, TBLA0E00990, TBLA0E03590, TBLA0F04030, TBLA0G00340, TBLA0G02080, TBLA0H02810, TBLA0H03800, TBLA0I02820, TBLA0J00510, TBLA0J01740, TBLA0J02000
Oligosaccharyltransferase complex, and Rough endoplasmic reticulum: TBLA0A07640, TBLA0A08950, TBLA0A09010, TBLA0B01400, TBLA0B03730, TBLA0B04360, TBLA0B05630, TBLA0B07410, TBLA0C02600, TBLA0C05090, TBLA0C06190, TBLA0D01470, TBLA0E00380, TBLA0E00990, TBLA0E03590, TBLA0F04030, TBLA0G00340, TBLA0H03800, TBLA0I02820, TBLA0J00510, TBLA0J01740, TBLA0J02000
Oligosaccharyltransferase complex: TBLA0A08950, TBLA0A09010, TBLA0B01400, TBLA0B05630, TBLA0B07410, TBLA0C06190, TBLA0D01470, TBLA0E00380, TBLA0E03590, TBLA0G00340, TBLA0J01740, TBLA0J02000
RNA polymerase, and RNA polymerase III transcription regulator complex: TBLA0A03720, TBLA0A04060, TBLA0A04550, TBLA0A05500, TBLA0A05730, TBLA0B00880, TBLA0B01290, TBLA0B04110, TBLA0B04150, TBLA0B04970, TBLA0B05000, TBLA0B05910, TBLA0B06540, TBLA0B08030, TBLA0C01070, TBLA0C03050, TBLA0D00310, TBLA0D02050, TBLA0D03700, TBLA0D05480, TBLA0E01930, TBLA0E03910, TBLA0F01160, TBLA0F01700, TBLA0F02290, TBLA0F03120, TBLA0H02480, TBLA0I01360, TBLA0I01990, TBLA0J00350
Oligosaccharyltransferase complex: TBLA0A09010, TBLA0B01400, TBLA0B05630, TBLA0C06190, TBLA0E03590, TBLA0G00340, TBLA0J01740
RNA Polymerase III Transcription: TBLA0A03720, TBLA0A05500, TBLA0B00880, TBLA0B01290, TBLA0B04150, TBLA0B04970, TBLA0B05000, TBLA0B05910, TBLA0B08030, TBLA0C01070, TBLA0C03050, TBLA0D00310, TBLA0D02050, TBLA0D05480, TBLA0F01160, TBLA0F01700, TBLA0F02290, TBLA0F03120, TBLA0H02480, TBLA0I01990, TBLA0J00350
Rough endoplasmic reticulum: TBLA0A07640, TBLA0B03730, TBLA0B04360, TBLA0C02600, TBLA0C05090, TBLA0E00990, TBLA0F04030, TBLA0H03800, TBLA0I02820, TBLA0J00510
Sec62/Sec63 complex: TBLA0B03730, TBLA0B04360, TBLA0E00990, TBLA0H03800, TBLA0I02820
Signal peptidase complex, and LexA/Signal peptidase-like superfamily: TBLA0B07700, TBLA0C00920, TBLA0D02410, TBLA0G02080, TBLA0H02810
tRNA transcription: TBLA0A03720, TBLA0B00880, TBLA0B01290, TBLA0B04150, TBLA0B04970, TBLA0B05000, TBLA0C01070, TBLA0C03050, TBLA0D00310, TBLA0D05480, TBLA0F01160, TBLA0F01700, TBLA0F02290, TBLA0H02480, TBLA0J00350
Oligosaccharide-lipid intermediate biosynthetic process: TBLA0A02190, TBLA0A09310, TBLA0B04660, TBLA0B04940, TBLA0B05350, TBLA0B05860, TBLA0B09870, TBLA0D00510, TBLA0F04110, TBLA0G00270, TBLA0G00970, TBLA0G01340, TBLA0H01550, TBLA0I01580, TBLA0I02050, TBLA0J00120, TBLA0J01440
